# Methane metabolism - Georhizobium profundi
KEGG pathway abaw00680
Organism: Georhizobium profundi (Prokaryotes > Bacteria > Alphaproteobacteria > Georhizobium)
Genes are placed on KEGG's reference pathway by orthology. The organism may not use every step.
Class: Metabolism > Energy metabolism

Serine biosynthesis, glycerate-3P => serine (module M00020, complete in this genome):
1) 3-Phospho-D-glycerate => 3-Phosphonooxypyruvate. 3-Phospho-D-glycerate + NAD+ <=> 3-Phosphonooxypyruvate + NADH + H+ (R01513, EC 1.1.1.95). Catalysed by D-3-phosphoglycerate dehydrogenase / 2-oxoglutarate reductase: D5400_19175.
2) 3-Phosphonooxypyruvate => O-Phospho-L-serine. O-Phospho-L-serine + 2-Oxoglutarate <=> 3-Phosphonooxypyruvate + L-Glutamate (R04173, EC 2.6.1.52). Catalysed by phosphoserine aminotransferase: D5400_19180.
3) O-Phospho-L-serine => L-Serine. O-Phospho-L-serine + H2O <=> L-Serine + Orthophosphate (R00582, EC 3.1.3.3). Catalysed by phosphoserine phosphatase: serB (D5400_08605).

Further reactions:
Glycine => L-Serine. 5,10-Methylenetetrahydrofolate + Glycine + H2O <=> Tetrahydrofolate + L-Serine (R00945, EC 2.1.2.1). Catalysed by glycine hydroxymethyltransferase: D5400_15010.
D-Glycerate => 2-Phospho-D-glycerate. D-Glycerate + ATP <=> 2-Phospho-D-glycerate + ADP (R08572, EC 2.7.1.165). Catalysed by glycerate 2-kinase: D5400_18855.
2-Phospho-D-glycerate <=> Phosphoenolpyruvate. 2-Phospho-D-glycerate <=> Phosphoenolpyruvate + H2O (R00658, EC 4.2.1.11). Catalysed by enolase 1/2/3: D5400_13445.
Oxaloacetate => (S)-Malate. (S)-Malate + NAD+ <=> Oxaloacetate + NADH + H+ (R00342, EC 1.1.1.37). Catalysed by malate dehydrogenase: mdh (D5400_03275).
Acetate <=> Acetyl phosphate. ATP + Acetate <=> ADP + Acetyl phosphate (R00315, EC 2.7.2.1). Catalysed by acetate kinase: D5400_10600.
Acetate <=> Acetyl-CoA. ATP + Acetate + CoA <=> AMP + Diphosphate + Acetyl-CoA (R00235, EC 6.2.1.1). Catalysed by acetyl-CoA synthetase: acs (D5400_02715), D5400_20820.
(2R)-3-Sulfolactate => 3-Sulfopyruvate. (2R)-3-Sulfolactate + NAD+ <=> 3-Sulfopyruvate + NADH + H+ (R07136, EC 1.1.1.37). Catalysed by malate dehydrogenase: mdh.
Trimethylamine => 2-(Methylthio)ethanesulfonate. Trimethylamine + Coenzyme M <=> 2-(Methylthio)ethanesulfonate + Dimethylamine (R09124, EC 2.1.1.250). Catalysed by trimethylamine---corrinoid protein Co-methyltransferase: D5400_09075.
Glycerone phosphate <=> D-Fructose 1,6-bisphosphate. D-Fructose 1,6-bisphosphate <=> Glycerone phosphate + D-Glyceraldehyde 3-phosphate (R01068, EC 4.1.2.13). Catalysed by fructose-bisphosphate aldolase, class I: D5400_19395.
D-Fructose 1,6-bisphosphate => D-Fructose 6-phosphate. D-Fructose 1,6-bisphosphate + H2O <=> D-Fructose 6-phosphate + Orthophosphate (R00762, EC 3.1.3.11). Catalysed by fructose-1,6-bisphosphatase I: D5400_14765.
Methanol => Formaldehyde. Methanol + 2 Ferricytochrome cL <=> Formaldehyde + 2 Ferrocytochrome cL + 2 H+ (R01146, EC 1.1.2.10). Catalysed by lanthanide-dependent methanol dehydrogenase: D5400_04045.
L-Serine => 5,10-Methylenetetrahydromethanopterin. L-Serine + 5,6,7,8-Tetrahydromethanopterin <=> 5,10-Methylenetetrahydromethanopterin + Glycine + H2O (R09099, EC 2.1.2.1). Catalysed by glycine hydroxymethyltransferase: D5400_15010.
2-Phospho-D-glycerate <=> 3-Phospho-D-glycerate (R01518, EC 5.4.2.12). Catalysed by 2,3-bisphosphoglycerate-independent phosphoglycerate mutase: D5400_04405.
Formate => CO2. Formate + NAD+ <=> H+ + CO2 + NADH (R00519, EC 1.17.1.9). Catalysed by formate dehydrogenase major subunit: D5400_09100, D5400_18660; formate dehydrogenase beta subunit: D5400_09090.
S-(Hydroxymethyl)glutathione => S-Formylglutathione. S-(Hydroxymethyl)glutathione + NAD+ <=> S-Formylglutathione + NADH + H+ (R06983, EC 1.1.1.284). Catalysed by S-(hydroxymethyl)glutathione dehydrogenase / alcohol dehydrogenase: D5400_04090, D5400_12420.
S-Formylglutathione => Formate. S-Formylglutathione + H2O <=> Formate + Glutathione (R00527, EC 3.1.2.12). Catalysed by S-formylglutathione hydrolase: fghA (D5400_04085), fghA (D5400_11380).

Modules complete in this genome:
Serine biosynthesis, glycerate-3P => serine (M00020)
